Threonine biosynthesis in Aquirufa nivalisilvae HME7025

Genome GCF_003143535.1 (Bacteroidota); 2 of 3 orthologous groups present.

- ThrB, Homoserine kinase (COG0083; EC 2.7.1.39): HME7025_RS08445 (WP_109323210.1, 311 aa)
  L-homoserine + ATP = O-phospho-L-homoserine + ADP + H(+)
- ThrC, Threonine synthase (COG0498; EC 4.2.3.1): HME7025_RS00630 (WP_109321786.1, 435 aa)
  O-phospho-L-homoserine + H2O = L-threonine + phosphate
Not found in this genome: SrkA (COG2334)
